Organism: Rhodamnia argentea. Proteins placed by automatic annotation (unreviewed entries).

Sub-pathway: (R)-mevalonate from acetyl-CoA
Step 2 of 3: hydroxymethylglutaryl-CoA synthase (EC 2.3.3.10). Genes: LOC115736914 (A0A8B8NQ78), LOC115746568 (A0A8B8PVB0)
  acetoacetyl-CoA + acetyl-CoA + H2O = (3S)-3-hydroxy-3-methylglutaryl-CoA + CoA + H(+) [RHEA:10188]
Step 3 of 3: hydroxymethylglutaryl-CoA reductase (NADPH) (EC 1.1.1.34). Genes: LOC115736489 (A0A8B8NNJ3), LOC115738540 (A0A8B8NXP5), LOC115744704 (A0A8B8PM64), LOC115747454 (A0A8B8PXH3), LOC115747453 (A0A8B8PXI7), LOC115756849 (A0A8B8R250)
  (R)-mevalonate + 2 NADP(+) + CoA = (3S)-3-hydroxy-3-methylglutaryl-CoA + 2 NADPH + 2 H(+) [RHEA:15989]

Pathway: (R)-mevalonate biosynthesis (metabolic intermediate biosynthesis) in Rhodamnia argentea.
